Organism: Hydrogenobacter thermophilus TK-6, genome GCF_000164905.1 (Aquificota); 1 of 6 orthologous groups of one pathway present.

- RnfG, Na+-translocating ferredoxin:NAD+ oxidoreductase RNF, RnfG subunit (COG4659; EC 7.2.1.2): HYDTH_RS08820 (WP_232500431.1, 181 aa)
Not found in this genome: RnfA (COG4657), RnfB (COG2878), RnfC (COG4656), RnfD (COG4658), RnfE (COG4660)

Pathway or system: Na+-translocating Fd:NADH oxidoreductase.
